Tricarboxylic acid cycle in Epicoccum nigrum

Class: Carbohydrate metabolism. Proteins placed by automatic annotation (unreviewed entries).

Sub-pathway: succinate from succinyl-CoA (ligase route)
Step 1 of 1: succinate--CoA ligase (ADP-forming) (EC 6.2.1.5). Genes: B5807_11580 (A0A1Y2LJ17), B5807_00216 (A0A1Y2MFL9)
  succinate + ATP + CoA = succinyl-CoA + ADP + phosphate [RHEA:17661]

Sub-pathway: fumarate from succinate (eukaryal route)
Step 1 of 1: succinate dehydrogenase (EC 1.3.5.1). Genes: B5807_05123 (A0A1Y2M2V4), B5807_00908 (A0A1Y2MDK6), B5807_01486 (A0A1Y2MIF4)
  a quinone + succinate = fumarate + a quinol [RHEA:40523]
